One subsystem of EMBL GEMs Thiomicrospira microaerophila ASL8 2, a genome-scale metabolic model of Thiomicrospira microaerophila ASL8 2: 23 reactions and 21 genes.
The model file names no subsystems; reactions are grouped by the subsystem or pathway that their identifiers have in BiGG, VMH, KEGG or MetaCyc, so a group may be only a fragment of its pathway.

1. Calcium / sodium antiporter (1:1)
   Calcium [cytosol] + Sodium [periplasm] <-> Sodium [cytosol] + Calcium [periplasm]
   Genes: WP_044407283.1

2. Chloride transport out via proton antiport (2:1) (periplasm)
   H+ [cytosol] + 2 Chloride [periplasm] -> 2 Chloride [cytosol] + H+ [periplasm]

3. Cobalt (Co+2) transport out via proton antiport (periplasm)
   Co2+ [cytosol] + H+ [periplasm] -> H+ [cytosol] + Co2+ [periplasm]
   Genes: WP_044407088.1

4. Copper transport in via permease (no H+)
   Cu2+ [periplasm] -> Cu2+ [cytosol]

5. Iron (III) transport via ABC system (periplasm to cytoplasm), EC 3.6.3.30
   ATP [cytosol] + H2O [cytosol] + Fe3+ [periplasm] -> ADP [cytosol] + Fe3+ [cytosol] + H+ [cytosol] + Phosphate [cytosol]
   Genes: WP_044408842.1 and WP_044408845.1 and WP_083944954.1

6. Magnesium (Mg+2) ABC transporter (ubtake, periplasm), EC 3.6.3.2
   ATP [cytosol] + H2O [cytosol] + Magnesium [periplasm] -> ADP [cytosol] + H+ [cytosol] + Magnesium [cytosol] + Phosphate [cytosol]
   Genes: WP_044407380.1 or WP_096777575.1

7. Manganese (Mn+2) transport out via proton antiport (periplasm)
   Mn2+ [cytosol] + H+ [periplasm] -> H+ [cytosol] + Mn2+ [periplasm]
   Genes: WP_044407088.1

8. Molybdate transport via ABC system (periplasm), EC 3.6.3.29
   ATP [cytosol] + H2O [cytosol] + Molybdate [periplasm] -> ADP [cytosol] + H+ [cytosol] + Molybdate [cytosol] + Phosphate [cytosol]

9. Ammonia reversible transport (periplasm)
   Ammonium [periplasm] <-> Ammonium [cytosol]
   Genes: none (spontaneous)

10. Nickle (Ni+2) transport out via proton antiport (periplasm)
   Nickel [cytosol] + H+ [periplasm] -> H+ [cytosol] + Nickel [periplasm]
   Genes: WP_044407088.1

11. Phosphate transport via ABC system (uptake, periplasm), EC 3.6.3.27
   ATP [cytosol] + H2O [cytosol] + Phosphate [periplasm] -> ADP [cytosol] + H+ [cytosol] + 2 Phosphate [cytosol]
   Genes: WP_044412133.1 and WP_044412145.1 and WP_044412151.1 and WP_096777610.1

12. Salmochelin S4 Fe III transport via ABC system periplasm
   ATP [cytosol] + H2O [cytosol] + Salmochelin-S4-Fe-III [periplasm] -> ADP [cytosol] + H+ [cytosol] + Phosphate [cytosol] + Salmochelin-S4-Fe-III [cytosol]

13. Salmochelin S4 Fe III reduction Fe III unloading
   Reduced FMN + 2 Salmochelin-S4-Fe-III -> 2 Fe2+ + FMN + 2 H+ + 2 Salmochelin-S4  (cytosol)

14. Iron (Fe+2) transport out via proton antiport (periplasm)
   Fe2+ [cytosol] + H+ [periplasm] -> H+ [cytosol] + Fe2+ [periplasm]
   Genes: WP_044407088.1

15. Iron (II) transport via ABC system (periplasm)
   ATP [cytosol] + H2O [cytosol] + Fe2+ [periplasm] -> ADP [cytosol] + Fe2+ [cytosol] + H+ [cytosol] + Phosphate [cytosol]
   Genes: WP_044407811.1 or WP_044407836.1 or WP_044409049.1

16. Salmochelin S4 transport secretion periplasm
   H+ [periplasm] + Salmochelin-S4 [periplasm] -> H+ [cytosol] + Salmochelin-S4 [extracellular space]

17. Sulfate transport in via proton symport (periplasm to cytoplasm)
   H+ [periplasm] + Sulfate [periplasm] -> H+ [cytosol] + Sulfate [cytosol]
   Genes: WP_044411718.1

18. Cadmium (Cd+2) transport out via proton antiport (periplasm)
   Cadmium [cytosol] + H+ [periplasm] -> H+ [cytosol] + Cadmium [periplasm]
   Genes: WP_044407088.1

19. Cadmium (+2) transport in via permease (no H+)
   Cadmium [periplasm] -> Cadmium [cytosol]

20. Potassium transport in via proton symport (periplasm)
   H+ [periplasm] + Potassium [periplasm] -> H+ [cytosol] + Potassium [cytosol]
   Genes: WP_044413659.1 or (WP_044413659.1 and WP_044413661.1)

21. Potassium transport out via proton antiport (periplasm)
   Potassium [cytosol] + H+ [periplasm] -> H+ [cytosol] + Potassium [periplasm]
   Genes: WP_044406610.1

22. Zinc (Zn+2) transport out via proton antiport (periplasm)
   Zinc [cytosol] + H+ [periplasm] -> H+ [cytosol] + Zinc [periplasm]
   Genes: WP_044407088.1

23. Zinc (Zn+2) transport via ABC system (periplasm), EC 3.6.3.5
   ATP [cytosol] + H2O [cytosol] + Zinc [periplasm] -> ADP [cytosol] + H+ [cytosol] + Phosphate [cytosol] + Zinc [cytosol]
   Genes: WP_044411780.1 and WP_044411783.1 and WP_096777608.1

Genes: WP_044407283.1, WP_044407088.1, WP_044407811.1, WP_044407836.1, WP_044409049.1, WP_044408842.1, WP_044408845.1, WP_083944954.1, WP_044413659.1, WP_044413661.1, WP_044406610.1, WP_044407380.1, WP_096777575.1, WP_044412133.1, WP_044412145.1, WP_044412151.1, WP_096777610.1, WP_044411718.1, WP_044411780.1, WP_044411783.1, WP_096777608.1

Subsystem: Inorganic Ion Transport and Metabolism